Glycogen metabolism in Ceratitis capitata

Class: Glycan biosynthesis. Proteins placed by automatic annotation (unreviewed entries).

Other members. Genes: KPBA (W8AQH6), KPBB (W8C3T3), CCAP1982_LOCUS8925 (A0A811UQ37)
